# Cell division > DNA replication > elongation > DNA polymerase alpha complex > primase component POLA3

Organism: Cucumis sativus
Source: MapMan bin assignment (MapMan store resource 536)

Genes assigned to this bin (1):
- csav3_6g008170

Identifier: 13.1.3.1.3
Parent bin: Cell division > DNA replication > elongation > DNA polymerase alpha complex
